detoxification of reactive carbonyls in chloroplasts in Minicystis rosea
Subsystem of Minicystis-rosea (paromita98/RECONSTRUCTION-OF-GENOME-SCALE-METABOLIC-MODEL), a genome-scale metabolic model of Minicystis rosea. It holds 29 reactions and 7 genes.

1. Ethanol:NADP+ oxidoreductase, EC 1.1.1.2
   NADP + Ethanol ⇌ H+ + NADPH + Acetaldehyde  (cytosol)
   Genes: NZ_CP016211_1_14746167_14745130 or NZ_CP016211_1_1735056_1736078 or NZ_CP016211_1_7099218_7100222 or NZ_CP016211_1_7223406_7222429

2. Glycerol:NAD+ oxidoreductase, EC 1.1.1.21, 1.1.1.139
   NAD + Glycerol ⇌ H+ + NADH + D-Glyceraldehyde  (cytosol)
   Genes: NZ_CP016211_1_14617709_14618524 or NZ_CP016211_1_3667514_3666414

3. Glycerol:NADP+ oxidoreductase, EC 1.1.1.2
   NADP + Glycerol ⇌ H+ + NADPH + D-Glyceraldehyde  (cytosol)
   Genes: NZ_CP016211_1_14617709_14618524 or NZ_CP016211_1_14746167_14745130 or NZ_CP016211_1_1735056_1736078 or NZ_CP016211_1_7099218_7100222 or NZ_CP016211_1_7223406_7222429

4. Xylitol:NADP+ oxidoreductase, EC 1.1.1.21, 1.1.1.139
   NADP + Xylitol ⇌ H+ + NADPH + Xylose  (cytosol)
   Genes: NZ_CP016211_1_14617709_14618524

5. L-Arabitol:NAD+ 1-oxidoreductase, EC 1.1.1.21, 1.1.1.139
   NAD + L-Lyxitol ⇌ H+ + NADH + L-Arabinose  (cytosol)
   Genes: NZ_CP016211_1_14617709_14618524

6. L-Arabitol:NADP+ 1-oxidoreductase, EC 1.1.1.21, 1.1.1.139
   NADP + L-Lyxitol ⇌ H+ + NADPH + L-Arabinose  (cytosol)
   Genes: NZ_CP016211_1_14617709_14618524

7. D-Glucitol:NADP+ 1-oxidoreductase, EC 1.1.1.21, 1.1.1.139
   NADP + Sorbitol ⇌ H+ + D-Glucose + NADPH  (cytosol)
   Genes: NZ_CP016211_1_14617709_14618524

8. Propane-1,2-diol:NAD+ 1-oxidoreductase, EC 1.1.1.55
   NADP + 1,2-Propanediol ⇌ H+ + NADPH + Lactaldehyde  (cytosol)
   Genes: NZ_CP016211_1_14617709_14618524 or NZ_CP016211_1_14746167_14745130 or NZ_CP016211_1_1735056_1736078 or NZ_CP016211_1_7099218_7100222 or NZ_CP016211_1_7223463_7222432

9. Lactaldehyde:NAD+ 1-oxidoreductase, EC 1.1.1.21, 1.1.1.139
   NAD + Lactaldehyde ⇌ H+ + NADH + 2-Oxopropanal  (cytosol)
   Genes: NZ_CP016211_1_14617709_14618524

10. (R)-Lactaldehyde:NAD+ oxidoreductase, EC 1.1.1.21, 1.1.1.139
   NAD + D-Lactaldehyde ⇌ H+ + NADH + 2-Oxopropanal  (cytosol)

11. Lactaldehyde:NAD+ 1-oxidoreductase, EC 1.1.1.21, 1.1.1.139
   NAD + L-Lactaldehyde ⇌ H+ + NADH + 2-Oxopropanal  (cytosol)
   Genes: NZ_CP016211_1_14617709_14618524

12. indole-3-ethanol:NADP+ oxidoreductase, EC 1.1.1.2
   NADP + Tryptophol ⇌ H+ + NADPH + Indoleacetaldehyde  (cytosol)
   Genes: NZ_CP016211_1_14746167_14745130 or NZ_CP016211_1_1735056_1736078 or NZ_CP016211_1_7099218_7100222 or NZ_CP016211_1_7223406_7222429

13. 6-Hydroxyhexanoate:NADP+ oxidoreductase, EC 1.1.1.2
   NADP + 6-Hydroxyhexanoate ⇌ H+ + NADPH + 6-Oxohexanoate  (cytosol)
   Genes: NZ_CP016211_1_14746167_14745130 or NZ_CP016211_1_1735056_1736078 or NZ_CP016211_1_7099218_7100222 or NZ_CP016211_1_7223406_7222429

14. Alditol:NAD+ 1-oxidoreductase, EC 1.1.1.21, 1.1.1.139
   NAD + Alditol ⇌ H+ + NADH + Aldose  (cytosol)
   Genes: NZ_CP016211_1_14617709_14618524

15. Alditol:NADP+ 1-oxidoreductase, EC 1.1.1.21, 1.1.1.139
   NADP + Alditol ⇌ H+ + NADPH + Aldose  (cytosol)
   Genes: NZ_CP016211_1_14617709_14618524

16. galactitol:NAD+ 1-oxidoreductase, EC 1.1.1.21, 1.1.1.139
   H+ + NADH + Galactose ⇌ NAD + Dulcose  (cytosol)
   Genes: NZ_CP016211_1_14617709_14618524

17. galactitol:NADP+ 1-oxidoreductase, EC 1.1.1.21, 1.1.1.139
   H+ + NADPH + Galactose ⇌ NADP + Dulcose  (cytosol)
   Genes: NZ_CP016211_1_14617709_14618524

18. galactitol:NAD+ 1-oxidoreductase, EC 1.1.1.21, 1.1.1.139
   H+ + NADH + beta D-Galactose ⇌ NAD + Dulcose  (cytosol)
   Genes: NZ_CP016211_1_14617709_14618524

19. galactitol:NAD+ 1-oxidoreductase, EC 1.1.1.21, 1.1.1.139
   H+ + NADH + alpha-D-Galactose ⇌ NAD + Dulcose  (cytosol)
   Genes: NZ_CP016211_1_14617709_14618524

20. galactitol:NADP+ 1-oxidoreductase, EC 1.1.1.21, 1.1.1.139
   H+ + NADPH + beta D-Galactose ⇌ NADP + Dulcose  (cytosol)
   Genes: NZ_CP016211_1_14617709_14618524

21. galactitol:NADP+ 1-oxidoreductase, EC 1.1.1.21, 1.1.1.139
   H+ + NADPH + alpha-D-Galactose ⇌ NADP + Dulcose  (cytosol)
   Genes: NZ_CP016211_1_14617709_14618524

22. xylitol:NADP+ oxidoreductase, EC 1.1.1.21, 1.1.1.139
   NADP + Xylitol ⇌ H+ + NADPH + alpha-D-Xylose  (cytosol)
   Genes: NZ_CP016211_1_14617709_14618524

23. xylitol:NADP+ oxidoreductase, EC 1.1.1.21, 1.1.1.139
   NADP + Xylitol ⇌ H+ + NADPH + beta-D-Xylose  (cytosol)
   Genes: NZ_CP016211_1_14617709_14618524

24. L-Arabitol:NAD+ 1-oxidoreductase, EC 1.1.1.21, 1.1.1.139
   NAD + L-Lyxitol ⇌ H+ + NADH + beta-L-Arabinose  (cytosol)
   Genes: NZ_CP016211_1_14617709_14618524

25. L-Arabitol:NADP+ 1-oxidoreductase, EC 1.1.1.21, 1.1.1.139
   NADP + L-Lyxitol ⇌ H+ + NADPH + beta-L-Arabinose  (cytosol)
   Genes: NZ_CP016211_1_14617709_14618524

26. L-Arabitol:NAD+ 1-oxidoreductase, EC 1.1.1.21, 1.1.1.139
   NAD + L-Lyxitol ⇌ H+ + NADH + alpha-L-Arabinose  (cytosol)
   Genes: NZ_CP016211_1_14617709_14618524

27. L-Arabitol:NADP+ 1-oxidoreductase, EC 1.1.1.21, 1.1.1.139
   NADP + L-Lyxitol ⇌ H+ + NADPH + alpha-L-Arabinose  (cytosol)
   Genes: NZ_CP016211_1_14617709_14618524

28. Propane-1,2-diol:NAD+ 1-oxidoreductase, EC 1.1.1.55
   NADP + (2S)-propane-1,2-diol ⇌ H+ + NADPH + L-Lactaldehyde  (cytosol)
   Genes: NZ_CP016211_1_14617709_14618524 or NZ_CP016211_1_14746167_14745130 or NZ_CP016211_1_1735056_1736078 or NZ_CP016211_1_7099218_7100222 or NZ_CP016211_1_7223463_7222432

29. Propane-1,2-diol:NAD+ 1-oxidoreductase, EC 1.1.1.21, 1.1.1.139
   NADP + (R)-1,2-Propanediol ⇌ H+ + NADPH + D-Lactaldehyde  (cytosol)
   Genes: NZ_CP016211_1_14617709_14618524

Genes: NZ_CP016211_1_14746167_14745130, NZ_CP016211_1_1735056_1736078, NZ_CP016211_1_7099218_7100222, NZ_CP016211_1_7223406_7222429, NZ_CP016211_1_14617709_14618524, NZ_CP016211_1_3667514_3666414, NZ_CP016211_1_7223463_7222432